A KEGG organism pathway
Organism: Shewanella pealeana (Prokaryotes > Bacteria > other Gammaproteobacteria > Shewanella)
Projected from a reference pathway through KEGG orthologs, so not all of it need apply to this organism.

Reaction sequence 1
Step 1: UDP-N-acetyl-alpha-D-glucosamine => UDP-3-O-(3-hydroxytetradecanoyl)-N-acetylglucosamine. (3R)-3-Hydroxytetradecanoyl-[acyl-carrier protein] + UDP-N-acetyl-alpha-D-glucosamine <=> Acyl-carrier protein + UDP-3-O-(3-hydroxytetradecanoyl)-N-acetylglucosamine (R04567, EC 2.3.1.129). Catalysed by UDP-N-acetylglucosamine acyltransferase: Spea_2873.
Step 2: UDP-3-O-(3-hydroxytetradecanoyl)-N-acetylglucosamine => UDP-3-O-(3-hydroxytetradecanoyl)-D-glucosamine. UDP-3-O-(3-hydroxytetradecanoyl)-N-acetylglucosamine + H2O <=> UDP-3-O-(3-hydroxytetradecanoyl)-D-glucosamine + Acetate (R04587, EC 3.5.1.108). Catalysed by UDP-3-O-[3-hydroxymyristoyl] N-acetylglucosamine deacetylase: Spea_3806.
Step 3: UDP-3-O-(3-hydroxytetradecanoyl)-D-glucosamine => UDP-2,3-bis(3-hydroxytetradecanoyl)glucosamine. UDP-3-O-(3-hydroxytetradecanoyl)-D-glucosamine + (3R)-3-Hydroxytetradecanoyl-[acyl-carrier protein] <=> UDP-2,3-bis(3-hydroxytetradecanoyl)glucosamine + Acyl-carrier protein (R04550, EC 2.3.1.191). Catalysed by UDP-3-O-[3-hydroxymyristoyl] glucosamine N-acyltransferase: Spea_2875.
Step 4: UDP-2,3-bis(3-hydroxytetradecanoyl)glucosamine => Lipid X. UDP-2,3-bis(3-hydroxytetradecanoyl)glucosamine + H2O <=> UMP + Lipid X (R04549, EC 3.6.1.54). Catalysed by UDP-2,3-diacylglucosamine hydrolase: Spea_2686.
Step 5: UDP-2,3-bis(3-hydroxytetradecanoyl)glucosamine + Lipid X => Lipid A disaccharide. UDP-2,3-bis(3-hydroxytetradecanoyl)glucosamine + Lipid X <=> UDP + Lipid A disaccharide (R04606, EC 2.4.1.182). Catalysed by lipid-A-disaccharide synthase: Spea_2872.
Step 6: Lipid A disaccharide => 2,3,2'3'-Tetrakis(3-hydroxytetradecanoyl)-D-glucosaminyl-1,6-beta-D-glucosamine 1,4'-bisphosphate. ATP + Lipid A disaccharide <=> ADP + 2,3,2'3'-Tetrakis(3-hydroxytetradecanoyl)-D-glucosaminyl-1,6-beta-D-glucosamine 1,4'-bisphosphate (R04657, EC 2.7.1.130). Catalysed by tetraacyldisaccharide 4'-kinase: Spea_1771.
Step 7: 2,3,2'3'-Tetrakis(3-hydroxytetradecanoyl)-D-glucosaminyl-1,6-beta-D-glucosamine 1,4'-bisphosphate => 3-Deoxy-D-manno-octulosonyl-lipid IV(A). 2,3,2'3'-Tetrakis(3-hydroxytetradecanoyl)-D-glucosaminyl-1,6-beta-D-glucosamine 1,4'-bisphosphate + CMP-3-deoxy-D-manno-octulosonate <=> 3-Deoxy-D-manno-octulosonyl-lipid IV(A) + CMP (R04658, EC 2.4.99.12). Catalysed by 3-deoxy-D-manno-octulosonic-acid transferase: Spea_0109.
Step 8: 3-Deoxy-D-manno-octulosonyl-lipid IV(A) => KDO2-lipid IVA. 3-Deoxy-D-manno-octulosonyl-lipid IV(A) + CMP-3-deoxy-D-manno-octulosonate <=> KDO2-lipid IVA + CMP (R05074, EC 2.4.99.13). Catalysed by 3-deoxy-D-manno-octulosonic-acid transferase: Spea_0109.
Step 9: KDO2-lipid IVA => Lauroyl-KDO2-lipid IV(A). Dodecanoyl-[acyl-carrier protein] + KDO2-lipid IVA <=> Lauroyl-KDO2-lipid IV(A) + Acyl-carrier protein (R05146, EC 2.3.1.241). Catalysed by Kdo2-lipid IVA lauroyltransferase/acyltransferase: Spea_0281, Spea_0645.
Step 10: Lauroyl-KDO2-lipid IV(A) => KDO2-lipid A. Tetradecanoyl-[acp] + Lauroyl-KDO2-lipid IV(A) <=> KDO2-lipid A + Acyl-carrier protein (R05075, EC 2.3.1.243). Catalysed by lauroyl-Kdo2-lipid IVA myristoyltransferase: Spea_2467.

Further reactions
* 1-Dephospho-KDO2-lipid A => 1-PEtN-KDO2-lipid A. Phosphatidylethanolamine + 1-Dephospho-KDO2-lipid A <=> Diacylglycerol + 1-PEtN-KDO2-lipid A (R12202, EC 2.7.8.43). Catalysed by lipid A ethanolaminephosphotransferase: Spea_2326.
* 4'-Dephosphorylated 1-PEtN-KDO-lipid A => H. pylori KDO-lipid A. 4'-Dephosphorylated 1-PEtN-KDO-lipid A + H2O <=> H. pylori KDO-lipid A + (R)-3-(Tetradecanoyloxy)hexadecanoic acid (R12204, EC 3.1.1.-). Catalysed by lipid A 3-O-deacylase: Spea_1241.
* 3-Deoxy-D-manno-octulosonyl-lipid IV(A) => 4-O-Phospho-alpha-Kdo-(2->6)-lipid IVA. 3-Deoxy-D-manno-octulosonyl-lipid IV(A) + ATP <=> 4-O-Phospho-alpha-Kdo-(2->6)-lipid IVA + ADP (R09767, EC 2.7.1.166). Catalysed by 3-deoxy-D-manno-octulosonic acid kinase: Spea_0110.
* (9Z)-Hexadec-9-enoyl-KDO2-lipid IV(A) => Palmitoleoyl-myristoyl-KDO2-lipid A. Tetradecanoyl-[acp] + (9Z)-Hexadec-9-enoyl-KDO2-lipid IV(A) <=> Palmitoleoyl-myristoyl-KDO2-lipid A + Acyl-carrier protein (R12197, EC 2.3.1.243). Catalysed by lauroyl-Kdo2-lipid IVA myristoyltransferase: Spea_2467.
* KDO2-lipid A => KDO2-lipid A 1-(2-aminoethyl diphosphate). Phosphatidylethanolamine + KDO2-lipid A <=> Diacylglycerol + KDO2-lipid A 1-(2-aminoethyl diphosphate) (R11555, EC 2.7.8.43). Catalysed by lipid A ethanolaminephosphotransferase: Spea_2326.
* KDO2-lipid A 1-(2-aminoethyl diphosphate) => KDO2-lipid A 1,4'-bis(2-aminoethyl diphosphate). Phosphatidylethanolamine + KDO2-lipid A 1-(2-aminoethyl diphosphate) <=> Diacylglycerol + KDO2-lipid A 1,4'-bis(2-aminoethyl diphosphate) (R11557, EC 2.7.8.43). Catalysed by lipid A ethanolaminephosphotransferase: Spea_2326.
* KDO2-lipid A => 3'-O-Deacylated KDO2-lipid A. KDO2-lipid A + H2O <=> 3'-O-Deacylated KDO2-lipid A + (R)-3-(Tetradecanoyloxy)tetradecanoic acid (R12196, EC 3.1.1.-). Catalysed by lipid A 3-O-deacylase: Spea_1241.
* D-Arabinose 5-phosphate => 3-Deoxy-D-manno-octulosonate 8-phosphate. 3-Deoxy-D-manno-octulosonate 8-phosphate + Orthophosphate <=> Phosphoenolpyruvate + D-Arabinose 5-phosphate + H2O (R03254, EC 2.5.1.55). Catalysed by 2-dehydro-3-deoxyphosphooctonate aldolase (KDO 8-P synthase): Spea_3121.
* 3-Deoxy-D-manno-octulosonate 8-phosphate => 3-Deoxy-D-manno-octulosonate. 3-Deoxy-D-manno-octulosonate 8-phosphate + H2O <=> 3-Deoxy-D-manno-octulosonate + Orthophosphate (R03350, EC 3.1.3.45). Catalysed by 3-deoxy-D-manno-octulosonate 8-phosphate phosphatase (KDO 8-P phosphatase): Spea_3612.
* 3-Deoxy-D-manno-octulosonate => CMP-3-deoxy-D-manno-octulosonate. CTP + 3-Deoxy-D-manno-octulosonate <=> Diphosphate + CMP-3-deoxy-D-manno-octulosonate (R03351, EC 2.7.7.38). Catalysed by 3-deoxy-manno-octulosonate cytidylyltransferase (CMP-KDO synthetase): Spea_1985.
* D-glycero-beta-D-manno-Heptose 7-phosphate => D-glycero-beta-D-manno-Heptose 1,7-bisphosphate. ATP + D-glycero-beta-D-manno-Heptose 7-phosphate <=> ADP + D-glycero-beta-D-manno-Heptose 1,7-bisphosphate (R05646, EC 2.7.1.167). Catalysed by D-beta-D-heptose 7-phosphate kinase / D-beta-D-heptose 1-phosphate adenosyltransferase: Spea_0646.
* D-glycero-beta-D-manno-Heptose 1,7-bisphosphate => D-glycero-beta-D-manno-Heptose 1-phosphate. D-glycero-beta-D-manno-Heptose 1,7-bisphosphate + H2O <=> D-glycero-beta-D-manno-Heptose 1-phosphate + Orthophosphate (R05647, EC 3.1.3.82). Catalysed by D-glycero-D-manno-heptose 1,7-bisphosphate phosphatase: Spea_1712.
* D-glycero-beta-D-manno-Heptose 1-phosphate => ADP-D-glycero-beta-D-manno-heptose. ATP + D-glycero-beta-D-manno-Heptose 1-phosphate <=> Diphosphate + ADP-D-glycero-beta-D-manno-heptose (R05644, EC 2.7.7.70). Catalysed by D-beta-D-heptose 7-phosphate kinase / D-beta-D-heptose 1-phosphate adenosyltransferase: Spea_0646.
* D-glycero-alpha-D-manno-Heptose 1,7-bisphosphate => D-glycero-alpha-D-manno-Heptose 1-phosphate. D-glycero-alpha-D-manno-Heptose 1,7-bisphosphate + H2O <=> D-glycero-alpha-D-manno-Heptose 1-phosphate + Orthophosphate (R09771, EC 3.1.3.83). Catalysed by D-glycero-D-manno-heptose 1,7-bisphosphate phosphatase: Spea_1712.
* Octadecanoyl-[acyl-carrier protein] + H. pylori KDO2-lipid IVA <=> Stearoyl-KDO2-lipid IVA + Acyl-carrier protein (R12193, EC 2.3.1.-). Catalysed by Kdo2-lipid IVA lauroyltransferase/acyltransferase: Spea_0281, Spea_0645.
* D-Arabinose 5-phosphate <=> D-Ribulose 5-phosphate (R01530, EC 5.3.1.13). Catalysed by arabinose-5-phosphate isomerase: Spea_3611.
* 3-Deoxy-D-manno-octulosonyl-lipid IV(A) + CMP-3-deoxy-D-manno-octulosonate <=> Di[3-deoxy-D-manno-octulosonyl]-lipid IV(A) + CMP (R06285, EC 2.4.99.13). Catalysed by 3-deoxy-D-manno-octulosonic-acid transferase: Spea_0109.

Name of this pathway: Lipopolysaccharide biosynthesis - Shewanella pealeana
KEGG pathway spl00540
Class: Metabolism > Glycan biosynthesis and metabolism

Modules complete in this genome
* KDO2-lipid A biosynthesis, Raetz pathway, LpxL-LpxM type (M00060)
